Butanoate metabolism - Dyella kyungheensis
KEGG pathway dky00650
Organism: Dyella kyungheensis (Prokaryotes > Bacteria > other Gammaproteobacteria > Dyella)
Derived from the reference map by orthology, which does not show that the pathway is active here.
Only part of this genome's gene assignments is listed here.
Class: Metabolism > Carbohydrate metabolism

Reactions:
  Acetyl-CoA <=> Acetoacetyl-CoA. 2 Acetyl-CoA <=> CoA + Acetoacetyl-CoA (R00238, EC 2.3.1.9). Catalysed by acetyl-CoA C-acetyltransferase: ACN9MB_11665.
  Acetoacetate => Acetone. Acetoacetate <=> Acetone + CO2 (R01366, EC 4.1.1.4). Catalysed by acetoacetate decarboxylase: ACN9MB_00435.
  Succinate <=> Fumarate. Quinone + Succinate <=> Hydroquinone + Fumarate (R02164, EC 1.3.5.1). Catalysed by succinate dehydrogenase flavoprotein subunit: sdhA (ACN9MB_07610); succinate dehydrogenase membrane anchor subunit: sdhD (ACN9MB_07605).
  Crotonoyl-CoA => Butanoyl-CoA. Butanoyl-CoA + NAD+ <=> Crotonoyl-CoA + NADH + H+ (R01171, EC 1.3.1.44). Catalysed by enoyl-[acyl-carrier protein] reductase / trans-2-enoyl-CoA reductase (NAD+): fabV (ACN9MB_12025).
